Organism: Spirodela polyrhiza
Source: MapMan bin assignment (MapMan store resource 545)

Genes assigned to this bin (1):
- spipo30g0007300

MapMan bin: Amino acid metabolism > glutamate group amino acid biosynthesis > histidine > phosphoribosyl-formimino-AICAR-phosphate isomerase
Identifier: 4.1.2.4
Parent bin: Amino acid metabolism > glutamate group amino acid biosynthesis > histidine
